L-arginine degradation via ADI pathway in Geodermatophilus africanus

Class: Amino-acid degradation. Proteins placed by automatic annotation (unreviewed entries).

Sub-pathway: carbamoyl phosphate from L-arginine
Step 1 of 2: arginine deiminase (EC 3.5.3.6). Genes: arcA (SAMN05660209_04447, A0A1H3PS30)
  L-arginine + H2O = L-citrulline + NH4(+) [RHEA:19597]
